A KEGG organism pathway
Organism: Plasmodium malariae (Eukaryotes > Protists > Alveolates > Apicomplexans)
Derived from the reference map by orthology, which does not show that the pathway is active here.

[Interactions and regulation (reference wiring, genes placed by orthology)]
  The complex of PMUG01_02024500 [DYNC1H]/PMUG01_06011700 [DYNC1I] + PMUG01_07014700 [RAB7A] binds the complex of PMUG01_05038900 [TUBA]/PMUG01_07015200 [TUBA] + PMUG01_08024500 [TUBB].
  PMUG01_05038900 [TUBA]/PMUG01_07015200 [TUBA] binds PMUG01_08024500 [TUBB].

[Genes]
  ACT1 (PMUG01_14079300): actin I, putative [K05692]
  SEC22 (PMUG01_08036000): protein transport protein SEC22, putative [K08517]
  PMUG01_14028600: V-type proton ATPase catalytic subunit A, putative [K02145; EC 7.1.2.2]
  PMUG01_03016200: V-type proton ATPase subunit B, putative [K02147]
  PMUG01_02017600: V-type proton ATPase subunit C, putative [K02148]
  PMUG01_12023000: V-type proton ATPase subunit D, putative [K02149]
  PMUG01_07046300: V-type proton ATPase subunit E, putative [K02150]
  PMUG01_09049200: V-type proton ATPase subunit F, putative [K02151]
  PMUG01_12041500: V-type proton ATPase subunit G, putative [K02152]
  PMUG01_03028300: V-type ATPase V0 subunit e, putative [K02153]
  PMUG01_01025100: vacuolar proton translocating ATPase subunit A, putative [K02154]
  PMUG01_12052200: ATP synthase (C/AC39) subunit, putative [K02146]
  PMUG01_14023300: V-type proton ATPase subunit H, putative [K02144]
  PMUG01_10025400: V-type proton ATPase 16 kDa proteolipid subunit, putative [K02155]
  PMUG01_11031400: V-type proton ATPase 21 kDa proteolipid subunit, putative [K03661]
  PMUG01_12012100: vacuolar fusion protein MON1, putative [K20195]
  PMUG01_07014700: ras-related protein RAB7, putative [K07897; EC 3.6.5.2]
  PMUG01_09041000: oxysterol-binding protein-related protein 2, putative [K20174]
  PMUG01_02024500: dynein heavy chain, putative [K10413]
  PMUG01_06011700: cytoplasmic dynein intermediate chain, putative [K10415]
  PMUG01_02024400: dynein light chain, putative [K10418]
  DLC8 (PMUG01_14048400): dynein light chain 1, putative [K10418]
  PMUG01_06011500: flagellar outer arm dynein-associated protein, putative [K10419]
  PMUG01_07039000: dynein light chain, putative [K10420]
  PMUG01_10021100: dynein light chain Tctex-type, putative [K10420]
  PMUG01_03029900: dynactin subunit 5, putative [K10427]
  ARP1 (PMUG01_02019800): actin-related protein [K16575]
  PMUG01_05038900: alpha tubulin 2, putative [K07374]
  PMUG01_07015200: alpha tubulin 1, putative [K07374]
  PMUG01_08024500: tubulin beta chain, putative [K07375]
  VPS11 (PMUG01_06024300): vacuolar protein sorting-associated protein 11, putative [K20179]
  VPS16 (PMUG01_14074100): vacuolar protein sorting-associated protein 16, putative [K20180]
  VPS18 (PMUG01_14026400): vacuolar protein sorting-associated protein 18, putative [K20181]
  VPS33 (PMUG01_07047000): vacuolar protein sorting-associated protein 33, putative [K20182]
  SEC61 (PMUG01_12018800): protein transport protein SEC61 subunit alpha, putative [K10956]
  Sec61-beta (PMUG01_05024300): protein transport protein SEC61 subunit beta, putative [K09481]
  Sec61-gamma (PMUG01_04022300): secretory complex protein 61 gamma subunit, putative [K07342]
  ATG8 (PMUG01_06011300): autophagy-related protein 8, putative [K08341]
  ATG12 (PMUG01_12046900): autophagy-related protein 12, putative [K08336]
  ATG3 (PMUG01_07017200): autophagy-related protein 3, putative [K08343]
  PMUG01_05019400: SNARE protein, putative [K08515]

Name of this pathway: Phagosome - Plasmodium malariae
KEGG pathway pmal04145
Class: Cellular Processes > Transport and catabolism
